MapMan bin: Protein translocation > peroxisome > importomer translocation system > cargo-receptor docking complex > component Pex13
Species: Durio zibethinus
Database: MapMan bin assignment (PLAZA 5.0)
Identifier: 23.4.1.2.1
Parent bin: Protein translocation > peroxisome > importomer translocation system > cargo-receptor docking complex

Genes assigned to this bin (3):
- Duzib133G0954
- Duzib211G0255
- Duzib138G1354
